Protein lipoylation via endogenous pathway in Tuber borchii

Class: Protein modification. Proteins placed by automatic annotation (unreviewed entries).

Sub-pathway: protein N(6)-(lipoyl)lysine from octanoyl-[acyl-carrier-protein]
Step 1 of 2: lipoyl(octanoyl) transferase (EC 2.3.1.181). Genes: B9Z19DRAFT_993583 (A0A2T6ZJT8)
  octanoyl-[ACP] + L-lysyl-[protein] = N(6)-octanoyl-L-lysyl-[protein] + holo-[ACP] + H(+) [RHEA:17665]
Step 2 of 2: lipoyl synthase (EC 2.8.1.8). Genes: B9Z19DRAFT_1087556 (A0A2T6ZMW7)
  [[Fe-S] cluster scaffold protein carrying a second [4Fe-4S](2+) cluster] + N(6)-octanoyl-L-lysyl-[protein] + 2 oxidized [2Fe-2S]-[ferredoxin] + 2 S-adenosyl-L-methionine + 4 H(+) = [[Fe-S] cluster scaffold protein] + N(6)-[(R)-dihydrolipoyl]-L-lysyl-[protein] + 4 Fe(3+) + 2 hydrogen sulfide + 2 5'-deoxyadenosine + 2 L-methionine + 2 reduced [2Fe-2S]-[ferredoxin] [RHEA:16585]
